# Photosynthesis > calvin cycle > ribulose-1,5-bisphosphat carboxylase/oxygenase (RuBisCo) activity > RuBisCo assembly

Organism: Tarenaya hassleriana
Source: MapMan bin assignment (PLAZA 5.0)

Photosynthesis > calvin cycle > ribulose-1,5-bisphosphat carboxylase/oxygenase (RuBisCo) activity > RuBisCo assembly > CPN60 chaperonin heterodimer (6):
THA.LOC104800590, THA.LOC104822534, THA.LOC104811719, THA.LOC104814358, THA.LOC104815739, THA.LOC104822700

Photosynthesis > calvin cycle > ribulose-1,5-bisphosphat carboxylase/oxygenase (RuBisCo) activity > RuBisCo assembly > auxiliary co-chaperone (CPN20) (3):
- THA.LOC104799611
- THA.LOC104810987
- THA.LOC104815076

Photosynthesis > calvin cycle > ribulose-1,5-bisphosphat carboxylase/oxygenase (RuBisCo) activity > RuBisCo assembly > auxiliary co-chaperone (CPN10) (1):
- THA.LOC104827584

Photosynthesis > calvin cycle > ribulose-1,5-bisphosphat carboxylase/oxygenase (RuBisCo) activity > RuBisCo assembly > assembly factor (RbcX) (3):
- THA.LOC104811066
- THA.LOC104812978
- THA.LOC104807531

Photosynthesis > calvin cycle > ribulose-1,5-bisphosphat carboxylase/oxygenase (RuBisCo) activity > RuBisCo assembly > assembly factor (RAF1) (1):
THA.LOC104799246

Photosynthesis > calvin cycle > ribulose-1,5-bisphosphat carboxylase/oxygenase (RuBisCo) activity > RuBisCo assembly > assembly factor (RAF2) (1):
- THA.LOC104811545

Photosynthesis > calvin cycle > ribulose-1,5-bisphosphat carboxylase/oxygenase (RuBisCo) activity > RuBisCo assembly > assembly factor (BSD2) (2):
- THA.LOC104808988
- THA.LOC104815279

Identifier: 1.2.1.2
Parent bin: Photosynthesis > calvin cycle > ribulose-1,5-bisphosphat carboxylase/oxygenase (RuBisCo) activity
Child terms with annotated genes: Photosynthesis > calvin cycle > ribulose-1,5-bisphosphat carboxylase/oxygenase (RuBisCo) activity > RuBisCo assembly > CPN60 chaperonin heterodimer (6); Photosynthesis > calvin cycle > ribulose-1,5-bisphosphat carboxylase/oxygenase (RuBisCo) activity > RuBisCo assembly > auxiliary co-chaperone (CPN20) (3); Photosynthesis > calvin cycle > ribulose-1,5-bisphosphat carboxylase/oxygenase (RuBisCo) activity > RuBisCo assembly > auxiliary co-chaperone (CPN10) (1); Photosynthesis > calvin cycle > ribulose-1,5-bisphosphat carboxylase/oxygenase (RuBisCo) activity > RuBisCo assembly > assembly factor (RbcX) (3); Photosynthesis > calvin cycle > ribulose-1,5-bisphosphat carboxylase/oxygenase (RuBisCo) activity > RuBisCo assembly > assembly factor (RAF1) (1); Photosynthesis > calvin cycle > ribulose-1,5-bisphosphat carboxylase/oxygenase (RuBisCo) activity > RuBisCo assembly > assembly factor (RAF2) (1); Photosynthesis > calvin cycle > ribulose-1,5-bisphosphat carboxylase/oxygenase (RuBisCo) activity > RuBisCo assembly > assembly factor (BSD2) (2)
